MapMan bin: Cytoskeleton organisation > microtubular network > microtubule Tubulin heterodimer formation > gamma-Tubulin Ring Complex (gamma-TuRC) > regulatory component GCP-WD/NEDD1
Species: Zea mays
Database: MapMan bin assignment (PLAZA 5.0)
Identifier: 20.1.2.1.7
Parent bin: Cytoskeleton organisation > microtubular network > microtubule Tubulin heterodimer formation > gamma-Tubulin Ring Complex (gamma-TuRC)

Genes assigned to this bin (1):
- LOC100279786 (uncharacterized LOC100279786)
